Organism: Catellatospora coxensis. Proteins placed by automatic annotation (unreviewed entries).

Sub-pathway: L-leucine from 3-methyl-2-oxobutanoate
Step 1 of 4: 2-isopropylmalate synthase (EC 2.3.3.13). Genes: leuA (Cco03nite_72130, A0A8J3L2A6)
  3-methyl-2-oxobutanoate + acetyl-CoA + H2O = (2S)-2-isopropylmalate + CoA + H(+) [RHEA:21524]
Step 2 of 4: 3-isopropylmalate dehydratase (EC 4.2.1.33). Genes: leuD (Cco03nite_46570, A0A8J3KX62), leuC (Cco03nite_46560, A0A8J3L3L8)
  (2R,3S)-3-isopropylmalate = (2S)-2-isopropylmalate [RHEA:32287]
Step 4 of 4: branched-chain-amino-acid transaminase (EC 2.6.1.42). Genes: ilvE (Cco03nite_39220, A0A8J3KVQ4)
  L-isoleucine + 2-oxoglutarate = (S)-3-methyl-2-oxopentanoate + L-glutamate [RHEA:24801]
  L-valine + 2-oxoglutarate = 3-methyl-2-oxobutanoate + L-glutamate [RHEA:24813]
  L-leucine + 2-oxoglutarate = 4-methyl-2-oxopentanoate + L-glutamate [RHEA:18321]

Pathway: L-leucine biosynthesis (amino-acid biosynthesis) in Catellatospora coxensis.
